One subsystem of AGORA2 Aliivibrio salmonicida LFI1238, a genome-scale metabolic model of Aliivibrio salmonicida LFI1238, version 2.01: 181 reactions and 30 genes (part 1 of 2).

1. 14-methyl-hexa-decanoyl-ACP[acyl-carrier-protein] transferase, EC 2.3.1.180
   14-methyl-hexa-decanoyl-ACP + CoA <-> acyl carrier protein + fa12coa,Anteiso-C17:0 CoA Anteisoheptadecanoyl-CoA  (cytosol)
   Genes: Aliivibrio_salmonicida_LFI1238__.RAST.CDS.2378

2. 2-methylbutanoyl-CoA[acyl-carrier-protein] transferase, EC 2.3.1.180
   2-methylbutanoyl-CoA(4-) + acyl carrier protein <-> 2-methylbutanoyl-ACP,2-methylbutyryl-ACP + CoA  (cytosol)
   Genes: Aliivibrio_salmonicida_LFI1238__.RAST.CDS.2378

3. 12-methyl-tetra-decanoyl-ACP[acyl-carrier-protein] transferase, EC 2.3.1.180
   12-methyl-tetra-decanoyl-ACP + CoA <-> acyl carrier protein + fa4coa,Anteiso-C15:0 CoA Anteisopentadecanoyl-CoA  (cytosol)
   Genes: Aliivibrio_salmonicida_LFI1238__.RAST.CDS.2378

4. 2-methylpropionyl-CoA[acyl-carrier-protein] transferase, EC 2.3.1.180
   acyl carrier protein + isobutyryl-CoA(4-) <-> 2-methylpropionyl-ACP,isobutyryl-ACP + CoA  (cytosol)
   Genes: Aliivibrio_salmonicida_LFI1238__.RAST.CDS.2378

5. 14-methyl-pentadecanoyl-ACP[acyl-carrier-protein] transferase, EC 2.3.1.180
   14-methyl-pentadecanoyl-ACP + CoA <-> acyl carrier protein + fa6coa,Iso-C16:0 CoA Isohexadecanoyl-CoA  (cytosol)
   Genes: Aliivibrio_salmonicida_LFI1238__.RAST.CDS.2378

6. 15-methyl-hexa-decanoyl-ACP[acyl-carrier-protein] transferase, EC 2.3.1.180
   15-methyl-hexa-decanoyl-ACP + CoA <-> acyl carrier protein + fa11coa, Iso-C17:0 CoA Isoheptadecanoyl-CoA  (cytosol)
   Genes: Aliivibrio_salmonicida_LFI1238__.RAST.CDS.2378

7. 13-methyl-tetra-decanoyl-ACP[acyl-carrier-protein] transferase, EC 2.3.1.180
   13-methyl-tetra-decanoyl-ACP + CoA <-> acyl carrier protein + fa3coa,Iso-C15:0 CoA Isopentadecanoyl-CoA  (cytosol)
   Genes: Aliivibrio_salmonicida_LFI1238__.RAST.CDS.2378

8. 12-methyl-tridecanoyl-ACP[acyl-carrier-protein] transferase, EC 2.3.1.180
   12-methyl-tridecanoyl-ACP + CoA <-> acyl carrier protein + fa1coa,Iso-C14:0 CoA Isotetradecanoyl-CoA  (cytosol)
   Genes: Aliivibrio_salmonicida_LFI1238__.RAST.CDS.2378

9. 3-methylbutanoyl-CoA[acyl-carrier-protein] transferase, EC 2.3.1.180
   acyl carrier protein + Isovaleryl-CoA <-> 3-methylbutanoyl-ACP,isovaleryl-ACP + CoA  (cytosol)
   Genes: Aliivibrio_salmonicida_LFI1238__.RAST.CDS.2378

10. hexadecanoyl-ACP[acyl-carrier-protein] transferase, EC 2.3.1.180
   CoA + Palmitoyl-ACP (n-C16:0ACP) <-> acyl carrier protein + Palmitoyl-CoA (n-C16:0CoA)  (cytosol)
   Genes: Aliivibrio_salmonicida_LFI1238__.RAST.CDS.2378

11. stearyl-ACP[acyl-carrier-protein] transferase, EC 2.3.1.180
   CoA + Octadecanoyl-ACP (n-C18:0ACP) <-> acyl carrier protein + Stearoyl-CoA (n-C18:0CoA)  (cytosol)
   Genes: Aliivibrio_salmonicida_LFI1238__.RAST.CDS.2378

12. tetradecanoyl-ACP[acyl-carrier-protein] transferase, EC 2.3.1.180
   CoA + Myristoyl-ACP (n-C14:0ACP) <-> acyl carrier protein + Tetradecanoyl-CoA (n-C14:0CoA)  (cytosol)
   Genes: Aliivibrio_salmonicida_LFI1238__.RAST.CDS.2378

13. myristoyl-1-acylglycerol-3-phosphate O-acyltransferase, EC 2.3.1.51
   1-tetradecanoyl-sn-glycerol 3-phosphate + Tetradecanoyl-CoA (n-C14:0CoA) -> CoA + 1,2-ditetradecanoyl-sn-glycerol 3-phosphate  (cytosol)
   Genes: Aliivibrio_salmonicida_LFI1238__.RAST.CDS.546 or Aliivibrio_salmonicida_LFI1238__.RAST.CDS.1165 or Aliivibrio_salmonicida_LFI1238__.RAST.CDS.1059

14. CDP-diacylglycerol synthetase (n-C14:0), EC 2.7.7.41
   CTP + H+ + 1,2-ditetradecanoyl-sn-glycerol 3-phosphate -> CDP-1,2-ditetradecanoylglycerol + Diphosphate  (cytosol)
   Genes: Aliivibrio_salmonicida_LFI1238__.RAST.CDS.2571

15. Phosphatidylglycerol synthase (n-C14:0), EC 2.7.8.5
   CDP-1,2-ditetradecanoylglycerol + Glycerol 3-phosphate -> CMP + H+ + Phosphatidylglycerophosphate (ditetradecanoyl, n-C14:0)  (cytosol)
   Genes: Aliivibrio_salmonicida_LFI1238__.RAST.CDS.2272

16. phosphatidylglycerol phosphate phosphatase (n-C14:0), EC 3.1.3.27
   H2O + Phosphatidylglycerophosphate (ditetradecanoyl, n-C14:0) -> Phosphatidylglycerol (ditetradecanoyl, n-C14:0) + phosphate  (cytosol)
   Genes: Aliivibrio_salmonicida_LFI1238__.RAST.CDS.979 or Aliivibrio_salmonicida_LFI1238__.RAST.CDS.2137

17. myristoyl-cardiolipin synthase, EC 2.7.8.-
   2 Phosphatidylglycerol (ditetradecanoyl, n-C14:0) <-> cardiolipin (tetratetradecanoyl, n-C14:0) + Glycerol  (cytosol)
   Genes: Aliivibrio_salmonicida_LFI1238__.RAST.CDS.2059 or Aliivibrio_salmonicida_LFI1238__.RAST.CDS.2212

18. palmitoyl-cardiolipin synthase, EC 2.7.8.-
   2 Phosphatidylglycerol (dihexadecanoyl, n-C16:0) <-> cardiolipin (tetrahexadecanoyl, n-C16:0) + Glycerol  (cytosol)
   Genes: Aliivibrio_salmonicida_LFI1238__.RAST.CDS.2212 or Aliivibrio_salmonicida_LFI1238__.RAST.CDS.2059

19. stearoyl-cardiolipin synthase, EC 2.7.8.-
   2 Phosphatidylglycerol (dioctadecanoyl, n-C18:0) <-> cardiolipin (tetraoctadecanoyl, n-C18:0) + Glycerol  (cytosol)
   Genes: Aliivibrio_salmonicida_LFI1238__.RAST.CDS.2059 or Aliivibrio_salmonicida_LFI1238__.RAST.CDS.2212

20. anteisopentadecanoyl-cardiolipin synthase, EC 2.7.8.-
   2 Phosphatidylglycerol (12-methyl-tetradecanoyl, anteiso-C15) <-> cardiolipin (12-methyl-tetradecanoyl, anteiso-C15) + Glycerol  (cytosol)
   Genes: Aliivibrio_salmonicida_LFI1238__.RAST.CDS.2059 or Aliivibrio_salmonicida_LFI1238__.RAST.CDS.2212

21. anteisoheptadecanoyl-cardiolipin synthase, EC 2.7.8.-
   2 Phosphatidylglycerol (14-methyl-hexadecanoyl, anteiso-C17) <-> cardiolipin (14-methyl-hexadecanoyl, anteiso-C17) + Glycerol  (cytosol)
   Genes: Aliivibrio_salmonicida_LFI1238__.RAST.CDS.2212 or Aliivibrio_salmonicida_LFI1238__.RAST.CDS.2059

22. isotetradecanoyl-cardiolipin synthase, EC 2.7.8.-
   2 Phosphatidylglycerol (12-methyltridecanoyl, iso-C14) <-> cardiolipin (12-methyl-tridecanoyl, iso-C14) + Glycerol  (cytosol)
   Genes: Aliivibrio_salmonicida_LFI1238__.RAST.CDS.2212 or Aliivibrio_salmonicida_LFI1238__.RAST.CDS.2059

23. isopentadecanoyl-cardiolipin synthase, EC 2.7.8.-
   2 Phosphatidylglycerol (13-methyltetradecanoyl, iso-C15) <-> cardiolipin (13-methyl-tetradecanoyl, iso-C15) + Glycerol  (cytosol)
   Genes: Aliivibrio_salmonicida_LFI1238__.RAST.CDS.2059 or Aliivibrio_salmonicida_LFI1238__.RAST.CDS.2212

24. isohexadecanoyl-cardiolipin synthase, EC 2.7.8.-
   2 Phosphatidylglycerol (14-methylpentadecanoyl, iso-C16) <-> cardiolipin (14-methyl-pentadecanoyl, iso-C16) + Glycerol  (cytosol)
   Genes: Aliivibrio_salmonicida_LFI1238__.RAST.CDS.2059 or Aliivibrio_salmonicida_LFI1238__.RAST.CDS.2212

25. isoheptadecanoyl-cardiolipin synthase, EC 2.7.8.-
   2 Phosphatidylglycerol (15-methyl-hexadecanoyl, iso-C17) <-> cardiolipin (15-methyl-hexadecanoyl, iso-C17) + Glycerol  (cytosol)
   Genes: Aliivibrio_salmonicida_LFI1238__.RAST.CDS.2212 or Aliivibrio_salmonicida_LFI1238__.RAST.CDS.2059

26. Glycerol Kinase, EC 2.7.1.30
   ATP + Glycerol -> ADP + Glycerol 3-phosphate + H+  (cytosol)
   Genes: Aliivibrio_salmonicida_LFI1238__.RAST.CDS.3670

27. glycerol-3-phosphate acyltransferase (C12:0), EC 2.3.1.15
   Dodecanoyl-ACP (n-C12:0ACP) + Glycerol 3-phosphate -> 1-acyl-sn-glycerol 3-phosphate(2-) + acyl carrier protein  (cytosol)
   Genes: Aliivibrio_salmonicida_LFI1238__.RAST.CDS.3062 or (Aliivibrio_salmonicida_LFI1238__.RAST.CDS.2376 and Aliivibrio_salmonicida_LFI1238__.RAST.CDS.2851)

28. 1-tetradecanoyl-sn-glycerol 3-phosphate O-acyltransferase (n-C12:0), EC 2.3.1.51
   1-acyl-sn-glycerol 3-phosphate(2-) + Dodecanoyl-ACP (n-C12:0ACP) -> acyl carrier protein + 1,2-didodecanoyl-sn-glycerol 3-phosphate  (cytosol)
   Genes: Aliivibrio_salmonicida_LFI1238__.RAST.CDS.1059 or Aliivibrio_salmonicida_LFI1238__.RAST.CDS.1165 or Aliivibrio_salmonicida_LFI1238__.RAST.CDS.546

29. CDP-diacylglycerol synthetase (n-C12:0), EC 2.7.7.41
   CTP + H+ + 1,2-didodecanoyl-sn-glycerol 3-phosphate -> CDP-1,2-didodecanoylglycerol + Diphosphate  (cytosol)
   Genes: Aliivibrio_salmonicida_LFI1238__.RAST.CDS.2571

30. Phosphatidylglycerol synthase (n-C12:0), EC 2.7.8.5
   CDP-1,2-didodecanoylglycerol + Glycerol 3-phosphate -> CMP + H+ + Phosphatidylglycerophosphate (didodecanoyl, n-C12:0)  (cytosol)
   Genes: Aliivibrio_salmonicida_LFI1238__.RAST.CDS.2272

31. phosphatidylglycerol phosphate phosphatase (n-C14:0), EC 3.1.3.27
   H2O + Phosphatidylglycerophosphate (didodecanoyl, n-C12:0) -> Phosphatidylglycerol (didodecanoyl, n-C12:0) + phosphate  (cytosol)
   Genes: Aliivibrio_salmonicida_LFI1238__.RAST.CDS.979 or Aliivibrio_salmonicida_LFI1238__.RAST.CDS.2137

32. Phosphatidylserine syntase (n-C12:0), EC 2.7.8.8
   CDP-1,2-didodecanoylglycerol + L-serine -> CMP + H+ + phosphatidylserine (didodecanoyl, n-C12:0)  (cytosol)
   Genes: Aliivibrio_salmonicida_LFI1238__.RAST.CDS.3047

33. Phosphatidylserine decarboxylase (n-C12:0), EC 4.1.1.65
   H+ + phosphatidylserine (didodecanoyl, n-C12:0) -> CO2 + phosphatidylethanolamine (didodecanoyl, n-C12:0)  (cytosol)
   Genes: Aliivibrio_salmonicida_LFI1238__.RAST.CDS.3642 or Aliivibrio_salmonicida_LFI1238__.RAST.CDS.3644 or Aliivibrio_salmonicida_LFI1238__.RAST.CDS.3633 or Aliivibrio_salmonicida_LFI1238__.RAST.CDS.2947

34. Lysophospholipase L1 (2-acylglycerophosphotidate, n-C12:0), EC 3.1.1.5
   1-acyl-sn-glycerol 3-phosphate(2-) + H2O -> laurate + Glycerol 3-phosphate + H+  (cytosol)
   Genes: Aliivibrio_salmonicida_LFI1238__.RAST.CDS.3357 or (Aliivibrio_salmonicida_LFI1238__.RAST.CDS.1275 or Aliivibrio_salmonicida_LFI1238__.RAST.CDS.3100)

35. glycerol-3-phosphate acyltransferase (C14:0), EC 2.3.1.15
   Glycerol 3-phosphate + Myristoyl-ACP (n-C14:0ACP) -> 1-tetradecanoyl-sn-glycerol 3-phosphate + acyl carrier protein  (cytosol)
   Genes: Aliivibrio_salmonicida_LFI1238__.RAST.CDS.3062 or (Aliivibrio_salmonicida_LFI1238__.RAST.CDS.2376 and Aliivibrio_salmonicida_LFI1238__.RAST.CDS.2851)

36. 1-tetradecanoyl-sn-glycerol 3-phosphate O-acyltransferase (n-C14:0), EC 2.3.1.51
   1-tetradecanoyl-sn-glycerol 3-phosphate + Myristoyl-ACP (n-C14:0ACP) -> acyl carrier protein + 1,2-ditetradecanoyl-sn-glycerol 3-phosphate  (cytosol)
   Genes: Aliivibrio_salmonicida_LFI1238__.RAST.CDS.546 or Aliivibrio_salmonicida_LFI1238__.RAST.CDS.1165 or Aliivibrio_salmonicida_LFI1238__.RAST.CDS.1059

37. Lysophospholipase L1 (2-acylglycerophosphotidate, n-C14:0), EC 3.1.1.5
   1-tetradecanoyl-sn-glycerol 3-phosphate + H2O -> Glycerol 3-phosphate + H+ + tetradecanoate (n-C14:0)  (cytosol)
   Genes: Aliivibrio_salmonicida_LFI1238__.RAST.CDS.3357 or (Aliivibrio_salmonicida_LFI1238__.RAST.CDS.1275 or Aliivibrio_salmonicida_LFI1238__.RAST.CDS.3100)

38. glycerol-3-phosphate acyltransferase (C14:1), EC 2.3.1.15
   Glycerol 3-phosphate + cis-tetradec-7-enoyl-[acyl-carrier protein] (n-C14:1) -> 1-tetradec-7-enoyl-sn-glycerol 3-phosphate + acyl carrier protein  (cytosol)
   Genes: Aliivibrio_salmonicida_LFI1238__.RAST.CDS.3062 or (Aliivibrio_salmonicida_LFI1238__.RAST.CDS.2376 and Aliivibrio_salmonicida_LFI1238__.RAST.CDS.2851)

39. 1-tetradec-7-enoyl-sn-glycerol 3-phosphate O-acyltransferase (n-C14:1), EC 2.3.1.51
   1-tetradec-7-enoyl-sn-glycerol 3-phosphate + cis-tetradec-7-enoyl-[acyl-carrier protein] (n-C14:1) -> acyl carrier protein + 1,2-ditetradec-7-enoyl-sn-glycerol 3-phosphate  (cytosol)
   Genes: Aliivibrio_salmonicida_LFI1238__.RAST.CDS.1059 or Aliivibrio_salmonicida_LFI1238__.RAST.CDS.1165 or Aliivibrio_salmonicida_LFI1238__.RAST.CDS.546

40. CDP-diacylglycerol synthetase (n-C14:1), EC 2.7.7.41
   CTP + H+ + 1,2-ditetradec-7-enoyl-sn-glycerol 3-phosphate -> CDP-1,2-ditetradec-7-enoylglycerol + Diphosphate  (cytosol)
   Genes: Aliivibrio_salmonicida_LFI1238__.RAST.CDS.2571

41. Phosphatidylglycerol synthase (n-C14:1), EC 2.7.8.5
   CDP-1,2-ditetradec-7-enoylglycerol + Glycerol 3-phosphate -> CMP + H+ + Phosphatidylglycerophosphate (ditetradec-7-enoyl, n-C14:1)  (cytosol)
   Genes: Aliivibrio_salmonicida_LFI1238__.RAST.CDS.2272

42. phosphatidylglycerol phosphate phosphatase (n-C14:1), EC 3.1.3.27
   H2O + Phosphatidylglycerophosphate (ditetradec-7-enoyl, n-C14:1) -> Phosphatidylglycerol (ditetradec-7-enoyl, n-C14:1) + phosphate  (cytosol)
   Genes: Aliivibrio_salmonicida_LFI1238__.RAST.CDS.979 or Aliivibrio_salmonicida_LFI1238__.RAST.CDS.2137

43. Phosphatidylserine syntase (n-C14:1), EC 2.7.8.8
   CDP-1,2-ditetradec-7-enoylglycerol + L-serine -> CMP + H+ + phosphatidylserine (ditetradec-7-enoyl, n-C14:1)  (cytosol)
   Genes: Aliivibrio_salmonicida_LFI1238__.RAST.CDS.3047

44. Phosphatidylserine decarboxylase (n-C14:1), EC 4.1.1.65
   H+ + phosphatidylserine (ditetradec-7-enoyl, n-C14:1) -> CO2 + phosphatidylethanolamine (ditetradec-7-enoyl, n-C14:1)  (cytosol)
   Genes: Aliivibrio_salmonicida_LFI1238__.RAST.CDS.2947 or Aliivibrio_salmonicida_LFI1238__.RAST.CDS.3633 or Aliivibrio_salmonicida_LFI1238__.RAST.CDS.3644 or Aliivibrio_salmonicida_LFI1238__.RAST.CDS.3642

45. Lysophospholipase L1 (2-acylglycerophosphotidate, n-C14:1), EC 3.1.1.5
   1-tetradec-7-enoyl-sn-glycerol 3-phosphate + H2O -> Glycerol 3-phosphate + H+ + tetradecenoate (n-C14:1)  (cytosol)
   Genes: Aliivibrio_salmonicida_LFI1238__.RAST.CDS.3357 or (Aliivibrio_salmonicida_LFI1238__.RAST.CDS.1275 or Aliivibrio_salmonicida_LFI1238__.RAST.CDS.3100)

46. glycerol-3-phosphate acyltransferase (C16:0), EC 2.3.1.15
   Glycerol 3-phosphate + Palmitoyl-ACP (n-C16:0ACP) -> 1-hexadecanoyl-sn-glycerol 3-phosphate + acyl carrier protein  (cytosol)
   Genes: Aliivibrio_salmonicida_LFI1238__.RAST.CDS.3062 or (Aliivibrio_salmonicida_LFI1238__.RAST.CDS.2376 and Aliivibrio_salmonicida_LFI1238__.RAST.CDS.2851)

47. palmitoyl-1-acylglycerol-3-phosphate O-acyltransferase, EC 2.3.1.51
   1-hexadecanoyl-sn-glycerol 3-phosphate + Palmitoyl-CoA (n-C16:0CoA) -> CoA + 1,2-dihexadecanoyl-sn-glycerol 3-phosphate  (cytosol)
   Genes: Aliivibrio_salmonicida_LFI1238__.RAST.CDS.1059 or Aliivibrio_salmonicida_LFI1238__.RAST.CDS.546 or Aliivibrio_salmonicida_LFI1238__.RAST.CDS.1165

48. CDP-diacylglycerol synthetase (n-C16:0), EC 2.7.7.41
   CTP + H+ + 1,2-dihexadecanoyl-sn-glycerol 3-phosphate -> CDP-1,2-dihexadecanoylglycerol + Diphosphate  (cytosol)
   Genes: Aliivibrio_salmonicida_LFI1238__.RAST.CDS.2571

49. Phosphatidylglycerol synthase (n-C16:0), EC 2.7.8.5
   CDP-1,2-dihexadecanoylglycerol + Glycerol 3-phosphate -> CMP + H+ + Phosphatidylglycerophosphate (dihexadecanoyl, n-C16:0)  (cytosol)
   Genes: Aliivibrio_salmonicida_LFI1238__.RAST.CDS.2272

50. phosphatidylglycerol phosphate phosphatase (n-C16:0), EC 3.1.3.27
   H2O + Phosphatidylglycerophosphate (dihexadecanoyl, n-C16:0) -> Phosphatidylglycerol (dihexadecanoyl, n-C16:0) + phosphate  (cytosol)
   Genes: Aliivibrio_salmonicida_LFI1238__.RAST.CDS.979 or Aliivibrio_salmonicida_LFI1238__.RAST.CDS.2137

51. Phosphatidylserine syntase (n-C16:0), EC 2.7.8.8
   CDP-1,2-dihexadecanoylglycerol + L-serine -> CMP + H+ + phosphatidylserine (dihexadecanoyl, n-C16:0)  (cytosol)
   Genes: Aliivibrio_salmonicida_LFI1238__.RAST.CDS.3047

52. Phosphatidylserine decarboxylase (n-C16:0), EC 4.1.1.65
   H+ + phosphatidylserine (dihexadecanoyl, n-C16:0) -> CO2 + phosphatidylethanolamine (dihexadecanoyl, n-C16:0)  (cytosol)
   Genes: Aliivibrio_salmonicida_LFI1238__.RAST.CDS.3633 or Aliivibrio_salmonicida_LFI1238__.RAST.CDS.2947 or Aliivibrio_salmonicida_LFI1238__.RAST.CDS.3642 or Aliivibrio_salmonicida_LFI1238__.RAST.CDS.3644

53. 1-hexadecanoyl-sn-glycerol 3-phosphate O-acyltransferase (n-C16:0), EC 2.3.1.51
   1-hexadecanoyl-sn-glycerol 3-phosphate + Palmitoyl-ACP (n-C16:0ACP) -> acyl carrier protein + 1,2-dihexadecanoyl-sn-glycerol 3-phosphate  (cytosol)
   Genes: Aliivibrio_salmonicida_LFI1238__.RAST.CDS.546 or Aliivibrio_salmonicida_LFI1238__.RAST.CDS.1165 or Aliivibrio_salmonicida_LFI1238__.RAST.CDS.1059

54. Lysophospholipase L1 (2-acylglycerophosphotidate, n-C16:0), EC 3.1.1.5
   1-hexadecanoyl-sn-glycerol 3-phosphate + H2O -> Glycerol 3-phosphate + H+ + Hexadecanoate (n-C16:0)  (cytosol)
   Genes: Aliivibrio_salmonicida_LFI1238__.RAST.CDS.3357 or (Aliivibrio_salmonicida_LFI1238__.RAST.CDS.3100 or Aliivibrio_salmonicida_LFI1238__.RAST.CDS.1275)

55. glycerol-3-phosphate acyltransferase (C16:1), EC 2.3.1.15
   Glycerol 3-phosphate + cis-hexadec-9-enoyl-[acyl-carrier protein] (n-C16:1) -> 1-hexadec-9-enoyl-sn-glycerol 3-phosphate + acyl carrier protein  (cytosol)
   Genes: Aliivibrio_salmonicida_LFI1238__.RAST.CDS.3062 or (Aliivibrio_salmonicida_LFI1238__.RAST.CDS.2376 and Aliivibrio_salmonicida_LFI1238__.RAST.CDS.2851)

56. 1-hexadec-7-enoyl-sn-glycerol 3-phosphate O-acyltransferase (n-C16:1), EC 2.3.1.51
   1-hexadec-9-enoyl-sn-glycerol 3-phosphate + cis-hexadec-9-enoyl-[acyl-carrier protein] (n-C16:1) -> acyl carrier protein + 1,2-dihexadec-9-enoyl-sn-glycerol 3-phosphate  (cytosol)
   Genes: Aliivibrio_salmonicida_LFI1238__.RAST.CDS.1165 or Aliivibrio_salmonicida_LFI1238__.RAST.CDS.546 or Aliivibrio_salmonicida_LFI1238__.RAST.CDS.1059

57. CDP-diacylglycerol synthetase (n-C16:1), EC 2.7.7.41
   CTP + H+ + 1,2-dihexadec-9-enoyl-sn-glycerol 3-phosphate -> CDP-1,2-dihexadec-9-enoylglycerol + Diphosphate  (cytosol)
   Genes: Aliivibrio_salmonicida_LFI1238__.RAST.CDS.2571

58. Phosphatidylglycerol synthase (n-C16:1), EC 2.7.8.5
   CDP-1,2-dihexadec-9-enoylglycerol + Glycerol 3-phosphate -> CMP + H+ + Phosphatidylglycerophosphate (dihexadec-9-enoyl, n-C16:1)  (cytosol)
   Genes: Aliivibrio_salmonicida_LFI1238__.RAST.CDS.2272

59. phosphatidylglycerol phosphate phosphatase (n-C16:1), EC 3.1.3.27
   H2O + Phosphatidylglycerophosphate (dihexadec-9-enoyl, n-C16:1) -> Phosphatidylglycerol (dihexadec-9-enoyl, n-C16:1) + phosphate  (cytosol)
   Genes: Aliivibrio_salmonicida_LFI1238__.RAST.CDS.979 or Aliivibrio_salmonicida_LFI1238__.RAST.CDS.2137

60. Phosphatidylserine syntase (n-C16:1), EC 2.7.8.8
   CDP-1,2-dihexadec-9-enoylglycerol + L-serine -> CMP + H+ + phosphatidylserine (dihexadec-9-enoyl, n-C16:1)  (cytosol)
   Genes: Aliivibrio_salmonicida_LFI1238__.RAST.CDS.3047

61. Phosphatidylserine decarboxylase (n-C16:1), EC 4.1.1.65
   H+ + phosphatidylserine (dihexadec-9-enoyl, n-C16:1) -> CO2 + phosphatidylethanolamine (dihexadec-9enoyl, n-C16:1)  (cytosol)
   Genes: Aliivibrio_salmonicida_LFI1238__.RAST.CDS.3644 or Aliivibrio_salmonicida_LFI1238__.RAST.CDS.3642 or Aliivibrio_salmonicida_LFI1238__.RAST.CDS.2947 or Aliivibrio_salmonicida_LFI1238__.RAST.CDS.3633

62. Lysophospholipase L1 (2-acylglycerophosphotidate, n-C16:1), EC 3.1.1.5
   1-hexadec-9-enoyl-sn-glycerol 3-phosphate + H2O -> Glycerol 3-phosphate + H+ + Hexadecenoate (n-C16:1)  (cytosol)
   Genes: Aliivibrio_salmonicida_LFI1238__.RAST.CDS.3357 or (Aliivibrio_salmonicida_LFI1238__.RAST.CDS.1275 or Aliivibrio_salmonicida_LFI1238__.RAST.CDS.3100)

63. glycerol-3-phosphate acyltransferase (C18:0), EC 2.3.1.15
   Glycerol 3-phosphate + Octadecanoyl-ACP (n-C18:0ACP) -> 1-octadecanoyl-sn-glycerol 3-phosphate + acyl carrier protein  (cytosol)
   Genes: Aliivibrio_salmonicida_LFI1238__.RAST.CDS.3062 or (Aliivibrio_salmonicida_LFI1238__.RAST.CDS.2376 and Aliivibrio_salmonicida_LFI1238__.RAST.CDS.2851)

64. stearoyl-1-acylglycerol-3-phosphate O-acyltransferase, EC 2.3.1.51
   1-octadecanoyl-sn-glycerol 3-phosphate + Stearoyl-CoA (n-C18:0CoA) -> CoA + 1,2-dioctadecanoyl-sn-glycerol 3-phosphate  (cytosol)
   Genes: Aliivibrio_salmonicida_LFI1238__.RAST.CDS.1059 or Aliivibrio_salmonicida_LFI1238__.RAST.CDS.1165 or Aliivibrio_salmonicida_LFI1238__.RAST.CDS.546

65. CDP-diacylglycerol synthetase (n-C18:0), EC 2.7.7.41
   CTP + H+ + 1,2-dioctadecanoyl-sn-glycerol 3-phosphate -> CDP-1,2-dioctadecanoylglycerol + Diphosphate  (cytosol)
   Genes: Aliivibrio_salmonicida_LFI1238__.RAST.CDS.2571

66. Phosphatidylglycerol synthase (n-C18:0), EC 2.7.8.5
   CDP-1,2-dioctadecanoylglycerol + Glycerol 3-phosphate -> CMP + H+ + Phosphatidylglycerophosphate (dioctadecanoyl, n-C18:0)  (cytosol)
   Genes: Aliivibrio_salmonicida_LFI1238__.RAST.CDS.2272

67. phosphatidylglycerol phosphate phosphatase (n-C18:0), EC 3.1.3.27
   H2O + Phosphatidylglycerophosphate (dioctadecanoyl, n-C18:0) -> Phosphatidylglycerol (dioctadecanoyl, n-C18:0) + phosphate  (cytosol)
   Genes: Aliivibrio_salmonicida_LFI1238__.RAST.CDS.979 or Aliivibrio_salmonicida_LFI1238__.RAST.CDS.2137

68. Phosphatidylserine syntase (n-C18:0), EC 2.7.8.8
   CDP-1,2-dioctadecanoylglycerol + L-serine -> CMP + H+ + phosphatidylserine (dioctadecanoyl, n-C18:0)  (cytosol)
   Genes: Aliivibrio_salmonicida_LFI1238__.RAST.CDS.3047

69. Phosphatidylserine decarboxylase (n-C18:0), EC 4.1.1.65
   H+ + phosphatidylserine (dioctadecanoyl, n-C18:0) -> CO2 + phosphatidylethanolamine (dioctadecanoyl, n-C18:0)  (cytosol)
   Genes: Aliivibrio_salmonicida_LFI1238__.RAST.CDS.3642 or Aliivibrio_salmonicida_LFI1238__.RAST.CDS.3644 or Aliivibrio_salmonicida_LFI1238__.RAST.CDS.3633 or Aliivibrio_salmonicida_LFI1238__.RAST.CDS.2947

70. 1-octadecanoyl-sn-glycerol 3-phosphate O-acyltransferase (n-C18:0), EC 2.3.1.51
   1-octadecanoyl-sn-glycerol 3-phosphate + Octadecanoyl-ACP (n-C18:0ACP) -> acyl carrier protein + 1,2-dioctadecanoyl-sn-glycerol 3-phosphate  (cytosol)
   Genes: Aliivibrio_salmonicida_LFI1238__.RAST.CDS.1165 or Aliivibrio_salmonicida_LFI1238__.RAST.CDS.546 or Aliivibrio_salmonicida_LFI1238__.RAST.CDS.1059

71. Lysophospholipase L1 (2-acylglycerophosphotidate, n-C18:0), EC 3.1.1.5
   1-octadecanoyl-sn-glycerol 3-phosphate + H2O -> Glycerol 3-phosphate + H+ + octadecanoate (n-C18:0)  (cytosol)
   Genes: Aliivibrio_salmonicida_LFI1238__.RAST.CDS.3357 or (Aliivibrio_salmonicida_LFI1238__.RAST.CDS.1275 or Aliivibrio_salmonicida_LFI1238__.RAST.CDS.3100)

72. glycerol-3-phosphate acyltransferase (C18:1), EC 2.3.1.15
   Glycerol 3-phosphate + cis-octadec-11-enoyl-[acyl-carrier protein] (n-C18:1) -> 1-octadec-11-enoyl-sn-glycerol 3-phosphate + acyl carrier protein  (cytosol)
   Genes: Aliivibrio_salmonicida_LFI1238__.RAST.CDS.3062 or (Aliivibrio_salmonicida_LFI1238__.RAST.CDS.2851 and Aliivibrio_salmonicida_LFI1238__.RAST.CDS.2376)

73. 1-octadec-7-enoyl-sn-glycerol 3-phosphate O-acyltransferase (n-C18:1), EC 2.3.1.51
   1-octadec-11-enoyl-sn-glycerol 3-phosphate + cis-octadec-11-enoyl-[acyl-carrier protein] (n-C18:1) -> acyl carrier protein + 1,2-dioctadec-11-enoyl-sn-glycerol 3-phosphate  (cytosol)
   Genes: Aliivibrio_salmonicida_LFI1238__.RAST.CDS.1059 or Aliivibrio_salmonicida_LFI1238__.RAST.CDS.546 or Aliivibrio_salmonicida_LFI1238__.RAST.CDS.1165

74. CDP-diacylglycerol synthetase (n-C18:1), EC 2.7.7.41
   CTP + H+ + 1,2-dioctadec-11-enoyl-sn-glycerol 3-phosphate -> CDP-1,2-dioctadec-11-enoylglycerol + Diphosphate  (cytosol)
   Genes: Aliivibrio_salmonicida_LFI1238__.RAST.CDS.2571

75. Phosphatidylglycerol synthase (n-C18:1), EC 2.7.8.5
   CDP-1,2-dioctadec-11-enoylglycerol + Glycerol 3-phosphate -> CMP + H+ + Phosphatidylglycerophosphate (dioctadec-11-enoyl, n-C18:1)  (cytosol)
   Genes: Aliivibrio_salmonicida_LFI1238__.RAST.CDS.2272

76. phosphatidylglycerol phosphate phosphatase (n-C18:1), EC 3.1.3.27
   H2O + Phosphatidylglycerophosphate (dioctadec-11-enoyl, n-C18:1) -> Phosphatidylglycerol (dioctadec-11-enoyl, n-C18:1) + phosphate  (cytosol)
   Genes: Aliivibrio_salmonicida_LFI1238__.RAST.CDS.979 or Aliivibrio_salmonicida_LFI1238__.RAST.CDS.2137

77. Phosphatidylserine syntase (n-C18:1), EC 2.7.8.8
   CDP-1,2-dioctadec-11-enoylglycerol + L-serine -> CMP + H+ + phosphatidylserine (dioctadec-11-enoyl, n-C18:1)  (cytosol)
   Genes: Aliivibrio_salmonicida_LFI1238__.RAST.CDS.3047

78. Phosphatidylserine decarboxylase (n-C18:1), EC 4.1.1.65
   H+ + phosphatidylserine (dioctadec-11-enoyl, n-C18:1) -> CO2 + phosphatidylethanolamine (dioctadec-11-enoyl, n-C18:1)  (cytosol)
   Genes: Aliivibrio_salmonicida_LFI1238__.RAST.CDS.3644 or Aliivibrio_salmonicida_LFI1238__.RAST.CDS.3642 or Aliivibrio_salmonicida_LFI1238__.RAST.CDS.2947 or Aliivibrio_salmonicida_LFI1238__.RAST.CDS.3633

79. Lysophospholipase L1 (2-acylglycerophosphotidate, n-C18:1), EC 3.1.1.5
   1-octadec-11-enoyl-sn-glycerol 3-phosphate + H2O -> Glycerol 3-phosphate + H+ + octadecenoate (n-C18:1)  (cytosol)
   Genes: Aliivibrio_salmonicida_LFI1238__.RAST.CDS.3357 or (Aliivibrio_salmonicida_LFI1238__.RAST.CDS.3100 or Aliivibrio_salmonicida_LFI1238__.RAST.CDS.1275)

80. anteisopentadecanoyl-glycerol-3-phosphate O-acyltransferase, EC 2.3.1.15
   fa4coa,Anteiso-C15:0 CoA Anteisopentadecanoyl-CoA + Glycerol 3-phosphate + H+ -> 1-anteisopentadecanoyl-sn-glycerol 3-phosphate (12-methyl-tetradecanoyl, anteiso-C15) + CoA  (cytosol)
   Genes: Aliivibrio_salmonicida_LFI1238__.RAST.CDS.3062 or (Aliivibrio_salmonicida_LFI1238__.RAST.CDS.2851 and Aliivibrio_salmonicida_LFI1238__.RAST.CDS.2376)

81. anteisopentadecanoyl-1-acylglycerol-3-phosphate O-acyltransferase, EC 2.3.1.51
   1-anteisopentadecanoyl-sn-glycerol 3-phosphate (12-methyl-tetradecanoyl, anteiso-C15) + fa4coa,Anteiso-C15:0 CoA Anteisopentadecanoyl-CoA -> CoA + H+ + 1,2-dianteisopentadecanoyl-sn-glycerol 3-phosphate (12-methyl-tetradecanoyl, anteiso-C15)  (cytosol)
   Genes: Aliivibrio_salmonicida_LFI1238__.RAST.CDS.1059 or Aliivibrio_salmonicida_LFI1238__.RAST.CDS.1165 or Aliivibrio_salmonicida_LFI1238__.RAST.CDS.546

82. anteisopentadecanoyl-phosphatidate cytidylyltransferase, EC 2.7.7.41
   CTP + H+ + 1,2-dianteisopentadecanoyl-sn-glycerol 3-phosphate (12-methyl-tetradecanoyl, anteiso-C15) -> CDP-1,2-dianteisopentadecanoylglycerol (12-methyl-tetradecanoyl, anteiso-C15) + Diphosphate  (cytosol)
   Genes: Aliivibrio_salmonicida_LFI1238__.RAST.CDS.2571

83. anteisopentadecanoyl-CDPdiacylglycerolsn-glycerol-3-phosphate 3-phosphatidyltransferase, EC 2.7.8.5
   CDP-1,2-dianteisopentadecanoylglycerol (12-methyl-tetradecanoyl, anteiso-C15) + Glycerol 3-phosphate -> CMP + H+ + Phosphatidylglycerophosphate (12-methyl-tetradecanoyl, anteiso-C15)  (cytosol)
   Genes: Aliivibrio_salmonicida_LFI1238__.RAST.CDS.2272

84. anteisopentadecanoyl-Phosphatidylglycerophosphate phosphohydrolase, EC 3.1.3.27
   H2O + Phosphatidylglycerophosphate (12-methyl-tetradecanoyl, anteiso-C15) -> Phosphatidylglycerol (12-methyl-tetradecanoyl, anteiso-C15) + phosphate  (cytosol)
   Genes: Aliivibrio_salmonicida_LFI1238__.RAST.CDS.979 or Aliivibrio_salmonicida_LFI1238__.RAST.CDS.2137

85. anteisopentadecanoyl-CDPdiacylglycerol-serine O-phosphatidyltransferase, EC 2.7.8.8
   CDP-1,2-dianteisopentadecanoylglycerol (12-methyl-tetradecanoyl, anteiso-C15) + L-serine -> CMP + H+ + Phosphatidylserine (12-methyl-tetradecanoyl, anteiso-C15)  (cytosol)
   Genes: Aliivibrio_salmonicida_LFI1238__.RAST.CDS.3047

86. anteisopentadecanoyl-phosphatidylserine decarboxylase, EC 4.1.1.65
   H+ + Phosphatidylserine (12-methyl-tetradecanoyl, anteiso-C15) -> CO2 + Phosphatidylethanolamine (12-methyl-tetradecanoyl, anteiso-C15)  (cytosol)
   Genes: Aliivibrio_salmonicida_LFI1238__.RAST.CDS.3644 or Aliivibrio_salmonicida_LFI1238__.RAST.CDS.3642 or Aliivibrio_salmonicida_LFI1238__.RAST.CDS.2947 or Aliivibrio_salmonicida_LFI1238__.RAST.CDS.3633

87. anteisoheptadecanoyl-glycerol-3-phosphate O-acyltransferase, EC 2.3.1.15
   fa12coa,Anteiso-C17:0 CoA Anteisoheptadecanoyl-CoA + Glycerol 3-phosphate -> 1-anteisoheptadecanoyl-sn-glycerol 3-phosphate (14-methyl-hexadecanoyl, anteiso-C17) + CoA  (cytosol)
   Genes: Aliivibrio_salmonicida_LFI1238__.RAST.CDS.3062 or (Aliivibrio_salmonicida_LFI1238__.RAST.CDS.2851 and Aliivibrio_salmonicida_LFI1238__.RAST.CDS.2376)

88. anteisoheptadecanoyl-1-acylglycerol-3-phosphate O-acyltransferase, EC 2.3.1.51
   1-anteisoheptadecanoyl-sn-glycerol 3-phosphate (14-methyl-hexadecanoyl, anteiso-C17) + fa12coa,Anteiso-C17:0 CoA Anteisoheptadecanoyl-CoA -> CoA + 1,2-dianteisoheptadecanoyl-sn-glycerol 3-phosphate (14-methyl-hexadecanoyl, anteiso-C17)  (cytosol)
   Genes: Aliivibrio_salmonicida_LFI1238__.RAST.CDS.546 or Aliivibrio_salmonicida_LFI1238__.RAST.CDS.1165 or Aliivibrio_salmonicida_LFI1238__.RAST.CDS.1059

89. anteisoheptadecanoyl-phosphatidate cytidylyltransferase, EC 2.7.7.41
   CTP + H+ + 1,2-dianteisoheptadecanoyl-sn-glycerol 3-phosphate (14-methyl-hexadecanoyl, anteiso-C17) -> CDP-1,2-dianteisoheptadecanoylglycerol (14-methyl-hexadecanoyl, anteiso-C17) + Diphosphate  (cytosol)
   Genes: Aliivibrio_salmonicida_LFI1238__.RAST.CDS.2571

90. anteisoheptadecanoyl-CDPdiacylglycerolsn-glycerol-3-phosphate 3-phosphatidyltransferase, EC 2.7.8.5
   CDP-1,2-dianteisoheptadecanoylglycerol (14-methyl-hexadecanoyl, anteiso-C17) + Glycerol 3-phosphate -> CMP + H+ + Phosphatidylglycerophosphate (14-methyl-hexadecanoyl, anteiso-C17)  (cytosol)
   Genes: Aliivibrio_salmonicida_LFI1238__.RAST.CDS.2272

91. anteisoheptadecanoyl-Phosphatidylglycerophosphate phosphohydrolase, EC 3.1.3.27
   H2O + Phosphatidylglycerophosphate (14-methyl-hexadecanoyl, anteiso-C17) -> Phosphatidylglycerol (14-methyl-hexadecanoyl, anteiso-C17) + phosphate  (cytosol)
   Genes: Aliivibrio_salmonicida_LFI1238__.RAST.CDS.979 or Aliivibrio_salmonicida_LFI1238__.RAST.CDS.2137

92. anteisoheptadecanoyl-CDPdiacylglycerol-serine O-phosphatidyltransferase, EC 2.7.8.8
   CDP-1,2-dianteisoheptadecanoylglycerol (14-methyl-hexadecanoyl, anteiso-C17) + L-serine -> CMP + H+ + Phosphatidylserine (14-methyl-hexadecanoyl, anteiso-C17)  (cytosol)
   Genes: Aliivibrio_salmonicida_LFI1238__.RAST.CDS.3047

93. anteisoheptadecanoyl-phosphatidylserine decarboxylase, EC 4.1.1.65
   H+ + Phosphatidylserine (14-methyl-hexadecanoyl, anteiso-C17) -> CO2 + Phosphatidylethanolamine (14-methyl-hexadecanoyl, anteiso-C17)  (cytosol)
   Genes: Aliivibrio_salmonicida_LFI1238__.RAST.CDS.3642 or Aliivibrio_salmonicida_LFI1238__.RAST.CDS.3644 or Aliivibrio_salmonicida_LFI1238__.RAST.CDS.3633 or Aliivibrio_salmonicida_LFI1238__.RAST.CDS.2947

94. isotetradecanoyl-glycerol-3-phosphate O-acyltransferase, EC 2.3.1.15
   Glycerol 3-phosphate + H+ + fa1coa,Iso-C14:0 CoA Isotetradecanoyl-CoA -> 1-isotetradecanoyl-sn-glycerol 3-phosphate (12-methyl-tridecanoyl, iso-C14) + CoA  (cytosol)
   Genes: Aliivibrio_salmonicida_LFI1238__.RAST.CDS.3062 or (Aliivibrio_salmonicida_LFI1238__.RAST.CDS.2376 and Aliivibrio_salmonicida_LFI1238__.RAST.CDS.2851)

Subsystem: Glycerophospholipid metabolism